IMP biosynthesis via de novo pathway in Desulfotomaculum nigrificans CO-1-SRB

Class: Purine metabolism. Proteins placed by automatic annotation (unreviewed entries).

Sub-pathway: IMP from 5-formamido-1-(5-phospho-D-ribosyl)imidazole-4-carboxamide
Step 1 of 1: IMP cyclohydrolase (EC 3.5.4.10); phosphoribosylaminoimidazolecarboxamide formyltransferase (EC 2.1.2.3). Genes: purH (Desca_1753, F6B7W3)
  IMP + H2O = 5-formamido-1-(5-phospho-D-ribosyl)imidazole-4-carboxamide [RHEA:18445]
  (6R)-10-formyltetrahydrofolate + 5-amino-1-(5-phospho-beta-D-ribosyl)imidazole-4-carboxamide = 5-formamido-1-(5-phospho-D-ribosyl)imidazole-4-carboxamide + (6S)-5,6,7,8-tetrahydrofolate [RHEA:22192]

Sub-pathway: N(1)-(5-phospho-D-ribosyl)glycinamide from 5-phospho-alpha-D-ribose 1-diphosphate
Step 1 of 2: amidophosphoribosyltransferase (EC 2.4.2.14). Genes: purF (Desca_1756, F6B7W6)
  5-phospho-beta-D-ribosylamine + L-glutamate + diphosphate = 5-phospho-alpha-D-ribose 1-diphosphate + L-glutamine + H2O [RHEA:14905]
Step 2 of 2: phosphoribosylamine--glycine ligase (EC 6.3.4.13). Genes: purD (Desca_1752, F6B7W2)
  5-phospho-beta-D-ribosylamine + glycine + ATP = N(1)-(5-phospho-beta-D-ribosyl)glycinamide + ADP + phosphate + H(+) [RHEA:17453]

Sub-pathway: N(2)-formyl-N(1)-(5-phospho-D-ribosyl)glycinamide from N(1)-(5-phospho-D-ribosyl)glycinamide (10-formyl THF route)
Step 1 of 1: phosphoribosylglycinamide formyltransferase 1 (EC 2.1.2.2). Genes: purN (Desca_1754, F6B7W4)
  N(1)-(5-phospho-beta-D-ribosyl)glycinamide + (6R)-10-formyltetrahydrofolate = N(2)-formyl-N(1)-(5-phospho-beta-D-ribosyl)glycinamide + (6S)-5,6,7,8-tetrahydrofolate + H(+) [RHEA:15053]

Sub-pathway: 5-amino-1-(5-phospho-D-ribosyl)imidazole from N(2)-formyl-N(1)-(5-phospho-D-ribosyl)glycinamide
Step 1 of 2: phosphoribosylformylglycinamidine synthase (EC 6.3.5.3). Genes: purL (Desca_1757, F6B7W7), purS (Desca_1759, F6B7W9)
  N(2)-formyl-N(1)-(5-phospho-beta-D-ribosyl)glycinamide + L-glutamine + ATP + H2O = 2-formamido-N(1)-(5-O-phospho-beta-D-ribosyl)acetamidine + L-glutamate + ADP + phosphate + H(+) [RHEA:17129]
Step 1 of 2: phosphoribosylformylglycinamidine synthase (EC 6.3.5.3); glutaminase (EC 3.5.1.2). Genes: purQ (Desca_1758, F6B7W8)
  N(2)-formyl-N(1)-(5-phospho-beta-D-ribosyl)glycinamide + L-glutamine + ATP + H2O = 2-formamido-N(1)-(5-O-phospho-beta-D-ribosyl)acetamidine + L-glutamate + ADP + phosphate + H(+) [RHEA:17129]
  L-glutamine + H2O = L-glutamate + NH4(+) [RHEA:15889]
Step 2 of 2: phosphoribosylformylglycinamidine cyclo-ligase (EC 6.3.3.1). Genes: purM (Desca_1755, F6B7W5)
  2-formamido-N(1)-(5-O-phospho-beta-D-ribosyl)acetamidine + ATP = 5-amino-1-(5-phospho-beta-D-ribosyl)imidazole + ADP + phosphate + H(+) [RHEA:23032]

Sub-pathway: 5-amino-1-(5-phospho-D-ribosyl)imidazole-4-carboxylate from 5-amino-1-(5-phospho-D-ribosyl)imidazole (N5-CAIR route)
Step 2 of 2: 5-(carboxyamino)imidazole ribonucleotide mutase (EC 5.4.99.18). Genes: purE (Desca_1762, F6B7X2)
  5-carboxyamino-1-(5-phospho-D-ribosyl)imidazole + H(+) = 5-amino-1-(5-phospho-D-ribosyl)imidazole-4-carboxylate [RHEA:13193]

Sub-pathway: 5-amino-1-(5-phospho-D-ribosyl)imidazole-4-carboxamide from 5-amino-1-(5-phospho-D-ribosyl)imidazole-4-carboxylate
Step 1 of 2: phosphoribosylaminoimidazolesuccinocarboxamide synthase (EC 6.3.2.6). Genes: purC (Desca_1760, F6B7X0)
  5-amino-1-(5-phospho-D-ribosyl)imidazole-4-carboxylate + L-aspartate + ATP = (2S)-2-[5-amino-1-(5-phospho-beta-D-ribosyl)imidazole-4-carboxamido]succinate + ADP + phosphate + 2 H(+) [RHEA:22628]
Step 2 of 2: adenylosuccinate lyase (EC 4.3.2.2). Genes: Desca_1761 (F6B7X1)
  N(6)-(1,2-dicarboxyethyl)-AMP = fumarate + AMP [RHEA:16853]
  (2S)-2-[5-amino-1-(5-phospho-beta-D-ribosyl)imidazole-4-carboxamido]succinate = 5-amino-1-(5-phospho-beta-D-ribosyl)imidazole-4-carboxamide + fumarate [RHEA:23920]
